Organism: Acetobacter oeni. Proteins placed by automatic annotation (unreviewed entries).

Sub-pathway: L-homocysteine from S-adenosyl-L-homocysteine
Step 1 of 1: adenosylhomocysteinase (EC 3.13.2.1). Genes: ahcY (AOE01nite_26950, A0A511XNF4)
  S-adenosyl-L-homocysteine + H2O = L-homocysteine + adenosine [RHEA:21708]

Pathway: L-homocysteine biosynthesis (amino-acid biosynthesis) in Acetobacter oeni.
